Molybdopterin biosynthesis in Alteraurantiacibacter aquimixticola

Class: Cofactor biosynthesis. Proteins placed by automatic annotation (unreviewed entries).

Member: molybdopterin synthase (EC 2.8.1.12). Genes: E5222_09850 (A0A4T3F360)
  2 [molybdopterin-synthase sulfur-carrier protein]-C-terminal-Gly-aminoethanethioate + cyclic pyranopterin phosphate + H2O = molybdopterin + 2 [molybdopterin-synthase sulfur-carrier protein]-C-terminal Gly-Gly + 2 H(+) [RHEA:26333]
Member: molybdopterin molybdotransferase (EC 2.10.1.1). Genes: E5222_06830 (A0A4T3EZ37)
  adenylyl-molybdopterin + molybdate = Mo-molybdopterin + AMP + H(+) [RHEA:35047]
Member: GTP 3',8-cyclase (EC 4.1.99.22). Genes: moaA (E5222_09860, A0A4T3F0K2)
  GTP + AH2 + S-adenosyl-L-methionine = (8S)-3',8-cyclo-7,8-dihydroguanosine 5'-triphosphate + 5'-deoxyadenosine + L-methionine + A + H(+) [RHEA:49576]
Member: cyclic pyranopterin monophosphate synthase (EC 4.6.1.17). Genes: moaC (E5222_06835, A0A4T3EZ39)
  (8S)-3',8-cyclo-7,8-dihydroguanosine 5'-triphosphate = cyclic pyranopterin phosphate + diphosphate [RHEA:49580]
Other members. Genes: moaB (E5222_06460, A0A4T3F104)
